ATP-dependent chromatin remodeling - Vidua chalybeata (village indigobird)
KEGG pathway vcha03082
Organism: Vidua chalybeata (village indigobird) (Eukaryotes > Animals > Birds > Passeriformes)
Derived from the reference map by orthology, which does not show that the pathway is active here.
Only part of this genome's gene assignments is listed here.
Class: Genetic Information Processing > Chromosome

## Genes
  POLE3 (128798707): DNA polymerase epsilon subunit 3 [K02326; EC 2.7.7.7]
  UCHL5 (128792084): ubiquitin carboxyl-terminal hydrolase L5 [K05610; EC 3.4.19.12]
  128794856: actin beta/gamma 1 [K05692]
  ACTB (128796425): actin beta/gamma 1 [K05692]
  ACTG1 (128797881): actin beta/gamma 1 [K05692]
  HDAC2 (128786024): histone deacetylase 1/2 [K06067; EC 3.5.1.98]
  HDAC1 (128799886): histone deacetylase 1/2 [K06067; EC 3.5.1.98]
  TRRAP (128796110): transformation/transcription domain-associated protein [K08874]
  YY1 (128790135): transcription factor YY [K09201]
  RBBP4 (128799701): histone-binding protein RBBP4 [K10752]
  128782595: histone acetyltransferase HTATIP [K11304; EC 2.3.1.48]
  EP400 (128796979): E1A-binding protein p400 [K11320; EC 5.6.2.-]
  SMARCB1 (128797148): SWI/SNF-related matrix-associated actin-dependent regulator of chromatin subfamily B member 1 [K11648]
  SMARCC1 (128784694): SWI/SNF-related matrix-associated actin-dependent regulator of chromatin subfamily C [K11649]
  SMARCC2 (128801511): SWI/SNF-related matrix-associated actin-dependent regulator of chromatin subfamily C [K11649]
  SMARCD3 (128787274): SWI/SNF-related matrix-associated actin-dependent regulator of chromatin subfamily D [K11650]
  SMARCD2 (128800252): SWI/SNF-related matrix-associated actin-dependent regulator of chromatin subfamily D [K11650]
  SMARCD1 (128801566): SWI/SNF-related matrix-associated actin-dependent regulator of chromatin subfamily D [K11650]
  ARID1B (128785088): AT-rich interactive domain-containing protein 1 [K11653]
  ARID1A (128799806): AT-rich interactive domain-containing protein 1 [K11653]
  SMARCA5 (128786908): SWI/SNF-related matrix-associated actin-dependent regulator of chromatin subfamily A member 5 [K11654; EC 5.6.2.-]
  BAZ1A (128789314): bromodomain adjacent to zinc finger domain protein 1A [K11655]
  RSF1 (128784042): remodeling and spacing factor 1 [K11657]
  BAZ1B (128798287): bromodomain adjacent to zinc finger domain protein 1B [K11658]
  ACTR6 (128788663): actin-related protein 6 [K11662]
  ZNHIT1 (128782705): zinc finger HIT domain-containing protein 1 [K11663]
  INO80 (128789348): chromatin-remodeling ATPase INO80 [K11665; EC 5.6.2.-]
  INO80D (128791113): INO80 complex subunit D [K11668]
  ACTR8 (128794295): actin-related protein 8 [K11673]
  SMARCA1 (128795128): SWI/SNF-related matrix-associated actin-dependent regulator of chromatin subfamily A member 1 [K11727; EC 5.6.2.-]
  ARID2 (128788052): AT-rich interactive domain-containing protein 2 [K11765]
  DPF2 (128801977): zinc finger protein ubi-d4 [K13196]
  SS18 (128792522): protein SSXT [K15623]
  SS18L1 (128796622): protein SSXT [K15623]
  DPF3 (128789388): zinc finger protein neuro-d4/cer-d4 [K22198]
  GATAD2A (128800677): transcriptional repressor p66 [K23194]
  GATAD2B (128801070): transcriptional repressor p66 [K23194]
  128788881: cat eye syndrome critical region protein 2 [K25830]
